CoA synthesis in Enhydrobacter aerosaccus ATCC 27094
Subsystem of AGORA2 Enhydrobacter aerosaccus ATCC 27094, a genome-scale metabolic model of Enhydrobacter aerosaccus ATCC 27094, version 2.01. It holds 10 reactions and 15 genes.

reaction | equation | compartment | EC | gene rule | PMID
acyl-carrier protein synthase | apoprotein + CoA => acyl carrier protein + H+ + adenosine 3,5-bismonophosphate(4-) | cytosol | 2.7.8.7 | Enhydrobacter_aerosaccus_ATCC_27094__.RAST.CDS.4148 | -
3-methyl-2-oxobutanoate hydroxymethyltransferase | 3-methyl-2-oxobutanoate + H2O + 5,10-Methylenetetrahydrofolate => 2-Dehydropantoate + 5,6,7,8-Tetrahydrofolate | cytosol | 2.1.2.11 | Enhydrobacter_aerosaccus_ATCC_27094__.RAST.CDS.976 | -
2 dehydropantoate 2 reductase | 2-Dehydropantoate + H+ + NADPH <=> NADP+ + (R)-Pantoate | cytosol | 1.1.1.169 | Enhydrobacter_aerosaccus_ATCC_27094__.RAST.CDS.5533 or (Enhydrobacter_aerosaccus_ATCC_27094__.RAST.CDS.2100 or Enhydrobacter_aerosaccus_ATCC_27094__.RAST.CDS.1882 or Enhydrobacter_aerosaccus_ATCC_27094__.RAST.CDS.1314 or Enhydrobacter_aerosaccus_ATCC_27094__.RAST.CDS.2276) | -
pantothenate synthase | beta-alanine + ATP + (R)-Pantoate => AMP + H+ + (R)-Pantothenate + Diphosphate | cytosol | 6.3.2.1 | Enhydrobacter_aerosaccus_ATCC_27094__.RAST.CDS.3765 or Enhydrobacter_aerosaccus_ATCC_27094__.RAST.CDS.1557 | -
Pantothenate Kinase | ATP + (R)-Pantothenate => D-4-Phosphopantothenate + ADP + H+ | cytosol | 2.7.1.33 | Enhydrobacter_aerosaccus_ATCC_27094__.RAST.CDS.4783 or Enhydrobacter_aerosaccus_ATCC_27094__.RAST.CDS.2698 | -
Phosphopantothenate-Cysteine Ligase | D-4-Phosphopantothenate + ATP + L-cysteine => N-((R)-4-Phosphopantothenoyl)-L-cysteine + AMP + H+ + Diphosphate | cytosol | 6.3.2.-, 6.3.2.5 | Enhydrobacter_aerosaccus_ATCC_27094__.RAST.CDS.3079 | -
Phosphopantothenoylcysteine Decarboxylase | N-((R)-4-Phosphopantothenoyl)-L-cysteine + H+ => CO2 + Pantetheine 4-phosphate | cytosol | 4.1.1.36 | Enhydrobacter_aerosaccus_ATCC_27094__.RAST.CDS.3079 and Enhydrobacter_aerosaccus_ATCC_27094__.RAST.CDS.3079 | -
Phosphopantetheine Adenylyltransferase (Ec 2.7.7.3) | ATP + H+ + Pantetheine 4-phosphate => Dephospho-CoA + Diphosphate | cytosol | - | Enhydrobacter_aerosaccus_ATCC_27094__.RAST.CDS.1990 or Enhydrobacter_aerosaccus_ATCC_27094__.RAST.CDS.6392 | -
Dephospho Coenzyme A Kinase | ATP + Dephospho-CoA => ADP + CoA + H+ | cytosol | 2.7.1.24 | Enhydrobacter_aerosaccus_ATCC_27094__.RAST.CDS.3066 | -
(R)-4-Phosphopantothenate:L-Cysteine Ligase Ec:6.3.2.5 | D-4-Phosphopantothenate + CTP + L-cysteine => N-((R)-4-Phosphopantothenoyl)-L-cysteine + CMP + H+ + Diphosphate | cytosol | 6.3.2.5 | Enhydrobacter_aerosaccus_ATCC_27094__.RAST.CDS.3079 | -

Genes: Enhydrobacter_aerosaccus_ATCC_27094__.RAST.CDS.4148, Enhydrobacter_aerosaccus_ATCC_27094__.RAST.CDS.3066, Enhydrobacter_aerosaccus_ATCC_27094__.RAST.CDS.5533, Enhydrobacter_aerosaccus_ATCC_27094__.RAST.CDS.2100, Enhydrobacter_aerosaccus_ATCC_27094__.RAST.CDS.1882, Enhydrobacter_aerosaccus_ATCC_27094__.RAST.CDS.1314, Enhydrobacter_aerosaccus_ATCC_27094__.RAST.CDS.2276, Enhydrobacter_aerosaccus_ATCC_27094__.RAST.CDS.976, Enhydrobacter_aerosaccus_ATCC_27094__.RAST.CDS.3765, Enhydrobacter_aerosaccus_ATCC_27094__.RAST.CDS.1557, Enhydrobacter_aerosaccus_ATCC_27094__.RAST.CDS.4783, Enhydrobacter_aerosaccus_ATCC_27094__.RAST.CDS.2698, Enhydrobacter_aerosaccus_ATCC_27094__.RAST.CDS.3079, Enhydrobacter_aerosaccus_ATCC_27094__.RAST.CDS.1990, Enhydrobacter_aerosaccus_ATCC_27094__.RAST.CDS.6392